One subsystem of Aliivibrio_sp__A31_bc75__testmultiplegenomes_RAST_fbamodel_SEED_model (TheMEMOLab/SalmonMicrobialGenomeAtlas_SMGA), a genome-scale metabolic model of Aliivibrio sp.: 4 reactions and 5 genes.
The model file names no subsystems; reactions are grouped by the subsystem or pathway that their identifiers have in BiGG, VMH, KEGG or MetaCyc, so a group may be only a fragment of its pathway.

1. (2S,3S)-3-hydroxy-2-methylbutanoyl-CoA:NAD+ oxidoreductase, EC 1.1.1.178, 1.1.1.35
   NAD + 2-methyl-3-hydroxy-butyryl-CoA ⇌ NADH + H+ + 2-Methylacetoacetyl-CoA  (cytosol_0)
   Genes: Aliivibrio_sp._A31_bc75__testmultiplegenomes.RAST.CDS.2649 or Aliivibrio_sp._A31_bc75__testmultiplegenomes.RAST.CDS.1856

2. acetyl CoA propanoyl CoA 2 C acetyltransferase, EC 2.3.1.16, 2.3.1.9
   Acetyl-CoA + Propionyl-CoA ⇌ CoA + 2-Methylacetoacetyl-CoA  (cytosol_0)
   Genes: Aliivibrio_sp._A31_bc75__testmultiplegenomes.RAST.CDS.2648 or Aliivibrio_sp._A31_bc75__testmultiplegenomes.RAST.CDS.1857

3. (S)-3-Hydroxyisobutyryl-CoA hydro-lyase, EC 4.2.1.17
   H2O + Methacrylyl-CoA ⇌ (S)-3-Hydroxyisobutyryl-CoA  (cytosol_0)
   Genes: Aliivibrio_sp._A31_bc75__testmultiplegenomes.RAST.CDS.34 or Aliivibrio_sp._A31_bc75__testmultiplegenomes.RAST.CDS.1856 or Aliivibrio_sp._A31_bc75__testmultiplegenomes.RAST.CDS.2649

4. (2S,3S)-3-Hydroxy-2-methylbutanoyl-CoA hydro-liase, EC 4.2.1.17
   2-methyl-3-hydroxy-butyryl-CoA ⇌ H2O + Tiglyl-CoA  (cytosol_0)
   Genes: Aliivibrio_sp._A31_bc75__testmultiplegenomes.RAST.CDS.34 or Aliivibrio_sp._A31_bc75__testmultiplegenomes.RAST.CDS.1856 or Aliivibrio_sp._A31_bc75__testmultiplegenomes.RAST.CDS.2649

Subsystem: Valine, leucine and isoleucine degradation